Carbon fixation pathways in prokaryotes - Candidatus Nitrosymbiomonas proteolyticus
KEGG pathway npy00720
Organism: Candidatus Nitrosymbiomonas proteolyticus (Prokaryotes > Bacteria > Armatimonadota > Nitrosymbiomonas)
Derived from the reference map by orthology, which does not show that the pathway is active here.
Class: Metabolism > Energy metabolism

[Reactions]
- Acetyl-CoA => Malonyl-CoA. ATP + Acetyl-CoA + HCO3- <=> ADP + Orthophosphate + Malonyl-CoA (R00742, EC 6.4.1.2). Catalysed by acetyl-CoA carboxylase, biotin carboxylase subunit: NPRO_09500; acetyl-CoA carboxylase carboxyl transferase subunit alpha: NPRO_12590; acetyl-CoA carboxylase carboxyl transferase subunit beta: NPRO_12600; acetyl-CoA carboxylase biotin carboxyl carrier protein: NPRO_00510, NPRO_09520.
- Succinate <=> Fumarate. Quinone + Succinate <=> Hydroquinone + Fumarate (R02164, EC 1.3.5.1). Catalysed by succinate dehydrogenase flavoprotein subunit: NPRO_03370, NPRO_14450; succinate dehydrogenase iron-sulfur subunit: NPRO_08330, NPRO_18970; succinate dehydrogenase cytochrome b subunit: NPRO_04770.
- Acetoacetyl-CoA => Acetyl-CoA. 2 Acetyl-CoA <=> CoA + Acetoacetyl-CoA (R00238, EC 2.3.1.9). Catalysed by acetyl-CoA C-acetyltransferase: NPRO_24980.
- Acetyl-CoA => Pyruvate. 2 Reduced ferredoxin + Acetyl-CoA + CO2 + 2 H+ <=> 2 Oxidized ferredoxin + Pyruvate + CoA (R01196, EC 1.2.7.11). Catalysed by 2-oxoglutarate/2-oxoacid ferredoxin oxidoreductase subunit alpha: NPRO_12970; 2-oxoglutarate/2-oxoacid ferredoxin oxidoreductase subunit beta: NPRO_12960.
- Pyruvate => Phosphoenolpyruvate. ATP + Pyruvate + Orthophosphate <=> AMP + Phosphoenolpyruvate + Diphosphate (R00206, EC 2.7.9.1). Catalysed by pyruvate, orthophosphate dikinase: NPRO_16280.
- Succinate => Succinyl-CoA. ATP + Succinate + CoA <=> ADP + Orthophosphate + Succinyl-CoA (R00405, EC 6.2.1.5). Catalysed by succinyl-CoA synthetase alpha subunit: NPRO_16690; succinyl-CoA synthetase beta subunit: NPRO_23400.
- Succinyl-CoA => 2-Oxoglutarate. 2 Reduced ferredoxin + Succinyl-CoA + CO2 + 2 H+ <=> 2 Oxidized ferredoxin + 2-Oxoglutarate + CoA (R01197, EC 1.2.7.11, 1.2.7.3). Catalysed by 2-oxoglutarate/2-oxoacid ferredoxin oxidoreductase subunit alpha: NPRO_12970; 2-oxoglutarate/2-oxoacid ferredoxin oxidoreductase subunit beta: NPRO_12960.
- 2-Oxoglutarate => Isocitrate. Isocitrate + NADP+ <=> 2-Oxoglutarate + CO2 + NADPH + H+ (R00267, EC 1.1.1.42). Catalysed by isocitrate dehydrogenase: NPRO_25250.
- Isocitrate => cis-Aconitate. Isocitrate <=> cis-Aconitate + H2O (R01900, EC 4.2.1.3). Catalysed by aconitate hydratase: NPRO_08980.
- cis-Aconitate => Citrate. Citrate <=> cis-Aconitate + H2O (R01325, EC 4.2.1.3). Catalysed by aconitate hydratase: NPRO_08980.
- Formate + Tetrahydrofolate => 10-Formyltetrahydrofolate. Tetrahydrofolate + Formate + ATP <=> ADP + Orthophosphate + 10-Formyltetrahydrofolate (R00943, EC 6.3.4.3). Catalysed by formate--tetrahydrofolate ligase: NPRO_00700.
- 10-Formyltetrahydrofolate => 5,10-Methenyltetrahydrofolate. 5,10-Methenyltetrahydrofolate + H2O <=> 10-Formyltetrahydrofolate + H+ (R01655, EC 3.5.4.9). Catalysed by methylenetetrahydrofolate dehydrogenase (NADP+) / methenyltetrahydrofolate cyclohydrolase: NPRO_09480.
- 5,10-Methenyltetrahydrofolate => 5,10-Methylenetetrahydrofolate. 5,10-Methylenetetrahydrofolate + NADP+ <=> 5,10-Methenyltetrahydrofolate + NADPH (R01220, EC 1.5.1.5). Catalysed by methylenetetrahydrofolate dehydrogenase (NADP+) / methenyltetrahydrofolate cyclohydrolase: NPRO_09480.
- Acetate => Acetyl-CoA. ATP + Acetate + CoA <=> AMP + Diphosphate + Acetyl-CoA (R00235, EC 6.2.1.1). Catalysed by acetyl-CoA synthetase: NPRO_06030.
